Siroheme biosynthesis in Shewanella maritima

Class: Porphyrin-containing compound metabolism. Proteins placed by automatic annotation (unreviewed entries).

Sub-pathway: sirohydrochlorin from precorrin-2
Step 1 of 1: precorrin-2 dehydrogenase (EC 1.3.1.76). Genes: EXU30_16415 (A0A411PKN8)
  precorrin-2 + NAD(+) = sirohydrochlorin + NADH + 2 H(+) [RHEA:15613]

Not placed at a step:
Other members. Genes: cobA (EXU30_00770, A0A411PCZ0), cobA (EXU30_14315, A0A411PJM9)
